Molybdopterin biosynthesis in Phaeomoniella chlamydospora

Class: Cofactor biosynthesis. Proteins placed by automatic annotation (unreviewed entries).

Member: molybdopterin molybdotransferase (EC 2.10.1.1); molybdopterin adenylyltransferase (EC 2.7.7.75). Genes: UCRPC4_g03005 (A0A0G2H2I8)
  adenylyl-molybdopterin + molybdate = Mo-molybdopterin + AMP + H(+) [RHEA:35047]
  molybdopterin + ATP + H(+) = adenylyl-molybdopterin + diphosphate [RHEA:31331]
Other members. Genes: UCRPC4_g00780 (A0A0G2F0W6)
